One subsystem of EMBL GEMs Deferrisoma camini S3R1, a genome-scale metabolic model of Deferrisoma camini S3R1: 5 reactions and 6 genes.
The model file names no subsystems; reactions are grouped by the subsystem or pathway that their identifiers have in BiGG, VMH, KEGG or MetaCyc, so a group may be only a fragment of its pathway.

reaction | equation | compartment | EC | gene rule | PMID
Fatty acid  CoA ligase  hexadecanoate | ATP + CoA + Hexadecanoate (n-C16:0) → AMP + Palmitoyl-CoA (n-C16:0CoA) + Diphosphate | cytosol | 6.2.1.3 | WP_025321294.1 or WP_025321821.1 or WP_025322719.1 or WP_025324435.1 or WP_084319235.1 or WP_084319335.1 | -
Fatty acid  CoA ligase  hexadecenoate | ATP + CoA + Hexadecenoate (n-C16:1) → AMP + Hexadecenoyl-CoA (n-C16:1CoA) + Diphosphate | cytosol | - | WP_025321294.1 or WP_025322719.1 or WP_025324435.1 or WP_084319335.1 | -
Fatty acid  CoA ligase  octadecanoate | ATP + CoA + Octadecanoate (n-C18:0) → AMP + Diphosphate + Stearoyl-CoA (n-C18:0CoA) | cytosol | 6.2.1.3 | WP_025321294.1 | -
Fatty acid  CoA ligase  octadecenoate | ATP + CoA + Octadecenoate (n-C18:1) → AMP + Octadecenoyl-CoA (n-C18:1CoA) + Diphosphate | cytosol | - | WP_025321294.1 or WP_025322719.1 or WP_025324435.1 or WP_084319335.1 | -
Fatty-acid--CoA ligase (octanoate) | ATP + CoA + Octanoate (n-C8:0) → AMP + Octanoyl-CoA (n-C8:0CoA) + Diphosphate | cytosol | 6.2.1.3 | WP_025321294.1 | -

Genes: WP_025321294.1, WP_025321821.1, WP_025322719.1, WP_025324435.1, WP_084319235.1, WP_084319335.1

Subsystem: Fatty acid activation